Organism: Homo sapiens
Evidence: text mining, prediction, high-throughput screens or automatic expansion of pathway diagrams; not curated as such by hand

Text-mined or predicted regulation:
Transcription factors without a cited paper, each regulates transcription of [this gene product]: CEBPA, CTCF, EGR1, FOXA1, GATA2, HNF4A, PRDM14, STAT1, TFAP2C [PAZAR, DoRothEA confidence D]; EP300, NR3C1, PRDM1, TBP [ENCODE-proximal]; GATA3 [JASPAR, PAZAR, DoRothEA confidence C]

Target: TCIM
Identifier: Q9NR00
Protein name: Transcriptional and immune response regulator